# Vesicle trafficking > post-Golgi trafficking > clathrin coated vesicle (CCV) machinery > AP-2 cargo adaptor complex

Organism: Solanum lycopersicum
Source: MapMan bin assignment (PLAZA 5.0)

Vesicle trafficking > post-Golgi trafficking > clathrin coated vesicle (CCV) machinery > AP-2 cargo adaptor complex > large subunit alpha (AP2A) (2):
- LOC101245025 (AP-2 complex subunit alpha-1-like)
- LOC101246147 (AP-2 complex subunit alpha-1-like)

Vesicle trafficking > post-Golgi trafficking > clathrin coated vesicle (CCV) machinery > AP-2 cargo adaptor complex > large subunit beta (AP1/2B) (1):
- LOC101252011 (beta-adaptin-like protein C)

Vesicle trafficking > post-Golgi trafficking > clathrin coated vesicle (CCV) machinery > AP-2 cargo adaptor complex > medium subunit mu (AP2M) (2):
- CAC (AP-2 complex subunit mu)
- LOC101267903 (AP-2 complex subunit mu)

Vesicle trafficking > post-Golgi trafficking > clathrin coated vesicle (CCV) machinery > AP-2 cargo adaptor complex > small subunit sigma (AP2S) (1):
LOC101261916

Identifier: 22.3.1.3
Parent bin: Vesicle trafficking > post-Golgi trafficking > clathrin coated vesicle (CCV) machinery
Child terms with annotated genes: Vesicle trafficking > post-Golgi trafficking > clathrin coated vesicle (CCV) machinery > AP-2 cargo adaptor complex > large subunit alpha (AP2A) (2); Vesicle trafficking > post-Golgi trafficking > clathrin coated vesicle (CCV) machinery > AP-2 cargo adaptor complex > large subunit beta (AP1/2B) (1); Vesicle trafficking > post-Golgi trafficking > clathrin coated vesicle (CCV) machinery > AP-2 cargo adaptor complex > medium subunit mu (AP2M) (2); Vesicle trafficking > post-Golgi trafficking > clathrin coated vesicle (CCV) machinery > AP-2 cargo adaptor complex > small subunit sigma (AP2S) (1)
